Pyridoxal phosphate biosynthesis in Ornithobacterium rhinotracheale DSM 15997

Genome GCF_000265465.1 (Bacteroidota); 4 of 8 orthologous groups present.

- dxs, Deoxyxylulose-5-phosphate synthase (COG1154; EC 2.2.1.7): ORNRH_RS08460 (WP_014791440.1, 570 aa)
  D-glyceraldehyde 3-phosphate + pyruvate + H(+) = 1-deoxy-D-xylulose 5-phosphate + CO2
- pdxA, 4-hydroxy-L-threonine phosphate dehydrogenase PdxA (COG1995; EC 1.1.1.262): ORNRH_RS06595 (WP_014791105.1, 350 aa)
  4-(phosphooxy)-L-threonine + NAD(+) = 3-amino-2-oxopropyl phosphate + CO2 + NADH
- pdxJ, Pyridoxine 5'-phosphate synthase PdxJ (COG0854; EC 2.6.99.2): ORNRH_RS04540 (WP_014790729.1, 246 aa)
  3-amino-2-oxopropyl phosphate + 1-deoxy-D-xylulose 5-phosphate = pyridoxine 5'-phosphate + phosphate + 2 H2O + H(+)
- pdxH, Pyridoxine/pyridoxamine 5'-phosphate oxidase (COG0259; EC 1.4.3.5): ORNRH_RS07240 (WP_014791231.1, 214 aa)
  (1) pyridoxamine 5'-phosphate + O2 + H2O = pyridoxal 5'-phosphate + H2O2 + NH4(+). (2) pyridoxine 5'-phosphate + O2 = pyridoxal 5'-phosphate + H2O2
Not found in this genome: PdxB (COG1052), pdxK (COG2240), SNZ1 (COG0214), SNZ2 (COG0311)
